Organism: Streptomyces paludis. Proteins placed by automatic annotation (unreviewed entries).

Sub-pathway: L-cysteine from L-homocysteine and L-serine
Step 1 of 2: cystathionine beta-synthase (EC 4.2.1.22). Genes: DVK44_21255 (A0A345HST4)
  L-homocysteine + L-serine = L,L-cystathionine + H2O [RHEA:10112]

Pathway: L-cysteine biosynthesis (amino-acid biosynthesis) in Streptomyces paludis.
